Organism: Arabidopsis thaliana
Source: MapMan bin assignment (PLAZA 5.0)

Genes assigned to this bin (1):
- Erv1 (Erv1/Alr family protein)

MapMan bin: Coenzyme metabolism > iron-sulfur cluster assembly machinery > mitochondrial ISC system > export machinery > sulfhydryl oxidase (ERV1)
Identifier: 7.11.2.3.2
Parent bin: Coenzyme metabolism > iron-sulfur cluster assembly machinery > mitochondrial ISC system > export machinery
